L-isoleucine biosynthesis in Hyphomonas atlantica

Class: Amino-acid biosynthesis. Proteins placed by automatic annotation (unreviewed entries).

Sub-pathway: L-isoleucine from 2-oxobutanoate
Step 1 of 4: acetolactate synthase (EC 2.2.1.6). Genes: HY36_01080 (A0A059EBC4), HY36_01075 (A0A059EBM8)
  2 pyruvate + H(+) = (2S)-2-acetolactate + CO2 [RHEA:25249]
Step 2 of 4: ketol-acid reductoisomerase (NADP(+)) (EC 1.1.1.86); ketol-acid reductoisomerase [NAD(P)(+)] (EC 1.1.1.383). Genes: ilvC (HY36_01090, A0A059EBH6)
  (2R)-2,3-dihydroxy-3-methylbutanoate + NADP(+) = (2S)-2-acetolactate + NADPH + H(+) [RHEA:22068]
  (2R,3R)-2,3-dihydroxy-3-methylpentanoate + NADP(+) = (S)-2-ethyl-2-hydroxy-3-oxobutanoate + NADPH + H(+) [RHEA:13493]
Step 3 of 4: dihydroxy-acid dehydratase (EC 4.2.1.9). Genes: ilvD (HY36_05800, A0A059E0R6)
  (2R)-2,3-dihydroxy-3-methylbutanoate = 3-methyl-2-oxobutanoate + H2O [RHEA:24809]
  (2R,3R)-2,3-dihydroxy-3-methylpentanoate = (S)-3-methyl-2-oxopentanoate + H2O [RHEA:27694]
Step 4 of 4: branched-chain-amino-acid transaminase (EC 2.6.1.42). Genes: ilvE (HY36_09260, A0A059DXD0)
  L-isoleucine + 2-oxoglutarate = (S)-3-methyl-2-oxopentanoate + L-glutamate [RHEA:24801]
  L-valine + 2-oxoglutarate = 3-methyl-2-oxobutanoate + L-glutamate [RHEA:24813]
  L-leucine + 2-oxoglutarate = 4-methyl-2-oxopentanoate + L-glutamate [RHEA:18321]
